Lipid metabolism > lipid degradation > sphingolipid degradation > glucosylceramidase (GCD)
Triticum aestivum, MapMan bin assignment (PLAZA 5.0)

Identifier: 5.7.5.1
Parent bin: Lipid metabolism > lipid degradation > sphingolipid degradation

Genes assigned to this bin (15):
- LOC123045385 (non-lysosomal glucosylceramidase)
- LOC123049086 (non-lysosomal glucosylceramidase)
- LOC123071056 (non-lysosomal glucosylceramidase)
- LOC123086748 (non-lysosomal glucosylceramidase)
- LOC123091221 (non-lysosomal glucosylceramidase)
- LOC123096219 (non-lysosomal glucosylceramidase)
- LOC123121071 (non-lysosomal glucosylceramidase)
- LOC123147594 (non-lysosomal glucosylceramidase-like)
- LOC123147602 (non-lysosomal glucosylceramidase-like)
- LOC123156898 (non-lysosomal glucosylceramidase)
- LOC123157002 (non-lysosomal glucosylceramidase)
- LOC123166431 (non-lysosomal glucosylceramidase)
- LOC123166667 (non-lysosomal glucosylceramidase)
- LOC123181018 (non-lysosomal glucosylceramidase)
- LOC123181424 (non-lysosomal glucosylceramidase)
